S-adenosyl-L-methionine biosynthesis in Peptidiphaga gingivicola

Class: Amino-acid biosynthesis. Proteins placed by automatic annotation (unreviewed entries).

Sub-pathway: S-adenosyl-L-methionine from L-methionine
Step 1 of 1: methionine adenosyltransferase (EC 2.5.1.6). Genes: metK (A4H34_07180, A0A179B688)
  L-methionine + ATP + H2O = S-adenosyl-L-methionine + phosphate + diphosphate [RHEA:21080]
